Phosphatidylcholine biosynthesis in Brachypodium distachyon

Organism: Brachypodium distachyon. PlantSEED functional roles with their genes and reactions; genes were assigned by protein similarity to curated Arabidopsis enzymes.

Choline kinase (EC 2.7.1.32)
  genes: Bradi2g18690.1, Bradi2g48260.1, Bradi2g05250.1
  ATP + Choline <=> ADP + H+ + Phosphocholine
Cholinephosphate cytidylyltransferase (EC 2.7.7.15)
  genes: Bradi3g34524.2, Bradi3g16280.1, Bradi3g05420.1
  CTP + H+ + Phosphocholine <=> PPi + CDPcholine
Diacylglycerol cholinephosphotransferase (EC 2.7.8.2)
  genes: Bradi3g01810.1, Bradi1g46440.1
  CDPcholine + 1,2-Diacyl-sn-glycerol <=> CMP + H+ + Lecithin
Phosphoethanolamine N-methyltransferase (EC 2.1.1.103)
  genes: Bradi2g47290.1, Bradi2g17680.1
  S-Adenosyl-L-methionine + Phosphoethanolamine <=> S-Adenosyl-homocysteine + H+ + N-Methylethanolamine phosphate
  S-Adenosyl-homocysteine + H+ + Phosphocholine => S-Adenosyl-L-methionine + Phosphodimethylethanolamine
  S-Adenosyl-L-methionine + N-Methylethanolamine phosphate <=> S-Adenosyl-homocysteine + H+ + Phosphodimethylethanolamine
Phosphatidyl-N-methylethanolamine N-methyltransferase (EC 2.1.1.71)
  genes: Bradi3g48550.1
  S-Adenosyl-L-methionine + CPD-160 <=> S-Adenosyl-homocysteine + H+ + Lecithin
  S-Adenosyl-L-methionine + CPD-405 <=> S-Adenosyl-homocysteine + H+ + CPD-160

Class: Lipids

MetaCyc pathways covered: phosphatidylcholine biosynthesis I; phosphatidylcholine biosynthesis II; phosphatidylcholine biosynthesis III; phosphatidylcholine biosynthesis IV